Salmonella enterica subsp. enterica serovar Enteritidis str. EC20120007
============================================================

Carbohydrate-active enzymes of this genome, by CAZy family (locus or protein name [GenBank protein]).
Taxonomy ID: 1412469
Lineage: cellular organisms; Bacteria; Pseudomonadati; Pseudomonadota; Gammaproteobacteria; Enterobacterales; Enterobacteriaceae; Salmonella; Salmonella enterica; Salmonella enterica subsp. enterica; Salmonella enterica subsp. enterica serovar Enteritidis
Glycoside Hydrolases (GH) in 47 proteins; GlycosylTransferases (GT) in 42 proteins; Carbohydrate Esterases (CE) in 3 proteins; Carbohydrate-Binding Modules (CBM) in 11 proteins

GH1
  AU47_16630 [AHQ74711.1]
  AU47_20970 [AHQ75455.1]
GH3
  AU47_12200 [AHQ73957.1]
  AU47_10635 [AHQ73686.1]
GH4
  AU47_09975 [AHQ73573.1]
  AU47_23905 [AHQ75937.1]
GH8
  AU47_20035 [AHQ75297.1]
GH13
  AU47_06055 [AHQ72896.1]
  AU47_24640 [AHQ76067.1]
  AU47_08655 [AHQ73336.1]
  AU47_20330 (MalS) [AHQ75347.1]
GH18+CBM5
  AU47_00085 [AHQ71885.1]
GH19
  AU47_06705 (fragment) [AHQ73006.1]
GH19+CBM73
  AU47_01355 [AHQ72107.1]
GH23
  AU47_25435 [AHQ76187.1]
  AU47_15635 [AHQ74535.1]
  AU47_14355 [AHQ74319.1]
  AU47_07155 (EmtA) [AHQ73078.1]
GH24
  AU47_14865 [AHQ74403.1]
  AU47_19960 (fragment) [AHQ75285.1]
  AU47_25855 (fragment) [AHQ76245.1]
  AU47_06615 [AHQ72994.1]
GH31
  AU47_00220 [AHQ71908.1]
  AU47_22410 [AHQ75688.1]
  AU47_20800 [AHQ75433.1]
GH33
  AU47_10385 [AHQ73646.1]
GH37
  AU47_19950 (TreF) [AHQ75283.1]
  AU47_07170 (TreA) [AHQ73081.1]
GH43
  AU47_00870 [AHQ72019.1]
GH73
  AU47_10790 (FlgJ) [AHQ73714.1]
  AU47_20320 [AHQ75346.1]
GH77
  AU47_19475 (MalQ) [AHQ75196.1]
GH102
  AU47_16270 (MltA) [AHQ74650.1]
GH103
  AU47_15380 [AHQ74487.1]
GH105
  AU47_06340 [AHQ72943.1]
GH108
  AU47_08110 [AHQ73237.1]
  AU47_00075 [AHQ71883.1]
GH127
  AU47_20410 [AHQ75362.1]
GH186
  AU47_10970 (MdoG) [AHQ73746.1]
  AU47_08300 (MdoD) [AHQ73271.1]
GHnc
  AU47_21090 [AHQ75474.1]
  AU47_25710 [AHQ76226.1]
GT1
  AU47_15035 [AHQ74433.1]
GT2
  AU47_11925 [AHQ73908.1]
  AU47_11765 [AHQ73877.1]
  AU47_11775 [AHQ73879.1]
  AU47_02990 [AHQ72393.1]
  AU47_20580 [AHQ75392.1]
  AU47_10965 [AHQ73745.1]
  AU47_12760 [AHQ74054.1]
  AU47_11905 [AHQ73904.1]
  AU47_13325 (short fragment) [AHQ74150.1]
  AU47_20045 (BcsA) [AHQ75299.1]
GT4
  AU47_11880 [AHQ73899.1]
  AU47_20655 [AHQ75407.1]
  AU47_20615 [AHQ75399.1]
  AU47_11770 [AHQ73878.1]
  AU47_20640 [AHQ75404.1]
  AU47_11850 [AHQ73893.1]
GT5
  AU47_19580 (GlgA) [AHQ75217.1]
GT8
  AU47_20630 [AHQ75402.1]
  AU47_20635 [AHQ75403.1]
GT9
  AU47_20600 [AHQ75396.1]
  AU47_20660 [AHQ75408.1]
  AU47_20605 [AHQ75397.1]
GT19
  AU47_01335 (LpxB) [AHQ72103.1]
GT20
  AU47_06245 [AHQ72927.1]
GT26
  AU47_21910 [AHQ75611.1]
GT28
  AU47_00750 (MurG) [AHQ71997.1]
GT30
  AU47_20665 [AHQ75409.1]
GT35
  AU47_19575 [AHQ75216.1]
  AU47_19480 [AHQ75197.1]
GT51
  AU47_01120 (MrcB) [AHQ72062.1]
  AU47_19360 (MrcA) [AHQ75176.1]
  AU47_18415 (MtgA) [AHQ75016.1]
  AU47_14140 [AHQ74283.1]
GT56
  AU47_21900 [AHQ75609.1]
GT73
  AU47_20620 [AHQ75400.1]
GT119
  AU47_00745 [AHQ71996.1]
  AU47_03405 [AHQ72467.1]
GT120
  AU47_21905 [AHQ75610.1]
GT121
  AU47_20610 [AHQ75398.1]
GTnc
  AU47_11915 [AHQ73906.1]
  AU47_23195 [AHQ75818.1]
CE8
  AU47_04185 [AHQ72588.1]
CE9
  AU47_03660 (NagA) [AHQ72503.1]
CE11
  AU47_00780 (LpxC) [AHQ72003.1]
CBM34+GH13
  AU47_02155 [AHQ72244.1]
CBM48+GH13
  AU47_19590 [AHQ75219.1]
  AU47_08650 [AHQ73335.1]
  AU47_08660 [AHQ73337.1]
  AU47_19595 [AHQ75220.1]
CBM50
  AU47_16555 [AHQ74697.1]
  AU47_15880 (NlpD) [AHQ74581.1]
  AU47_06450 [AHQ72964.1]
  AU47_15155 [AHQ74454.1]